A KEGG organism pathway
Organism: Gynuella sunshinyii (Prokaryotes > Bacteria > other Gammaproteobacteria > Gynuella)
Projected from a reference pathway through KEGG orthologs, so not all of it need apply to this organism.

[Reaction sequence 1]
Step 1: Carbamoyl phosphate + L-Ornithine => L-Citrulline. Carbamoyl phosphate + L-Ornithine <=> Orthophosphate + L-Citrulline (R01398, EC 2.1.3.3). Catalysed by ornithine carbamoyltransferase: YC6258_02435.
Step 2: L-Citrulline + L-Aspartate => N-(L-Arginino)succinate. ATP + L-Citrulline + L-Aspartate <=> AMP + Diphosphate + N-(L-Arginino)succinate (R01954, EC 6.3.4.5). Catalysed by argininosuccinate synthase: YC6258_04520.
Step 3: N-(L-Arginino)succinate => L-Arginine + Fumarate. N-(L-Arginino)succinate <=> Fumarate + L-Arginine (R01086, EC 4.3.2.1). Catalysed by argininosuccinate lyase: YC6258_01525.

[Reaction sequence 2 (genes listed for only part of it)]
Step 1: Ammonia => L-Glutamine. ATP + L-Glutamate + Ammonia <=> ADP + Orthophosphate + L-Glutamine (R00253, EC 6.3.1.2). Catalysed by glutamine synthetase: YC6258_01980, YC6258_05860, YC6258_05863.
Step 2: L-Glutamine => Carbamoyl phosphate. 2 ATP + L-Glutamine + HCO3- + H2O <=> 2 ADP + Orthophosphate + L-Glutamate + Carbamoyl phosphate (R00575, EC 6.3.5.5). Catalysed by carbamoyl-phosphate synthase large subunit: YC6258_00302; carbamoyl-phosphate synthase small subunit: YC6258_00301.
Step 3: Carbamoyl phosphate => L-Citrulline. Reaction R01398 (YC6258_02435), as in step 1 of reaction sequence 1.
Step 4: L-Citrulline => N-(L-Arginino)succinate. Reaction R01954 (YC6258_04520), as in step 2 of reaction sequence 1.
Step 5: N-(L-Arginino)succinate => L-Arginine. Reaction R01086 (YC6258_01525), as in step 3 of reaction sequence 1.
Step 6: L-Arginine => CO2 + Ammonia. Reaction R13308. No gene is listed for this step.

[Reaction sequence 3 (genes listed for only part of it)]
Step 1: L-Glutamate => N-Acetyl-L-glutamate. Acetyl-CoA + L-Glutamate <=> CoA + N-Acetyl-L-glutamate (R00259, EC 2.3.1.1). Catalysed by glutamate N-acetyltransferase / amino-acid N-acetyltransferase: YC6258_02401; amino-acid N-acetyltransferase: YC6258_01550.
Step 2: N-Acetyl-L-glutamate => N-Acetyl-L-glutamate 5-phosphate. ATP + N-Acetyl-L-glutamate <=> ADP + N-Acetyl-L-glutamate 5-phosphate (R02649, EC 2.7.2.8). Catalysed by acetylglutamate kinase: YC6258_01081.
Step 3: N-Acetyl-L-glutamate 5-phosphate => N-Acetyl-L-glutamate 5-semialdehyde. N-Acetyl-L-glutamate 5-semialdehyde + Orthophosphate + NADP+ <=> N-Acetyl-L-glutamate 5-phosphate + NADPH + H+ (R03443, EC 1.2.1.38). Catalysed by N-acetyl-gamma-glutamyl-phosphate reductase: YC6258_02374.
Step 4: N-Acetyl-L-glutamate 5-semialdehyde => N-Acetylornithine. Reaction R02283. No gene is listed for this step.
Step 5: N-Acetylornithine <=> L-Ornithine. N-Acetylornithine + L-Glutamate <=> L-Ornithine + N-Acetyl-L-glutamate (R02282, EC 2.3.1.35). Catalysed by glutamate N-acetyltransferase / amino-acid N-acetyltransferase: YC6258_02401.

[Further reactions]
- L-Glutamate <=> Ammonia. L-Glutamate + NAD+ + H2O <=> 2-Oxoglutarate + Ammonia + NADH + H+ (R00243, EC 1.4.1.2). Catalysed by glutamate dehydrogenase: YC6258_03394.
- L-Glutamine => Ammonia. L-Glutamine + H2O <=> L-Glutamate + Ammonia (R00256, EC 6.3.5.5). Catalysed by carbamoyl-phosphate synthase large subunit: YC6258_00302; carbamoyl-phosphate synthase small subunit: YC6258_00301.
- Urea <=> Urea-1-carboxylate. ATP + Urea + HCO3- <=> ADP + Orthophosphate + Urea-1-carboxylate (R00774, EC 6.3.4.6). Catalysed by urea/guanidine carboxylase: YC6258_03692.
- Urea-1-carboxylate => CO2. Urea-1-carboxylate + H2O <=> 2 CO2 + 2 Ammonia (R00005, EC 3.5.1.54). Catalysed by allophanate hydrolase: YC6258_03691.
- Urea => Ammonia + HCO3-. Urea + 2 H2O <=> HCO3- + 2 Ammonia (R13420, EC 3.5.1.5). Catalysed by urease subunit alpha: YC6258_04646; urease subunit beta: YC6258_04647; urease subunit gamma: YC6258_04648.
- 2-Oxoglutarate => L-Glutamate. L-Alanine + 2-Oxoglutarate <=> Pyruvate + L-Glutamate (R00258, EC 2.6.1.2). Catalysed by alanine-synthesizing transaminase: YC6258_02911.
- 2-Oxoglutarate => L-Glutamate. L-Aspartate + 2-Oxoglutarate <=> Oxaloacetate + L-Glutamate (R00355, EC 2.6.1.1). Catalysed by aspartate aminotransferase: YC6258_03256, YC6258_05884.

The pathway described above: Arginine biosynthesis - Gynuella sunshinyii
KEGG pathway gsn00220
Class: Metabolism > Amino acid metabolism

[Modules complete in this genome]
- Arginine biosynthesis, ornithine => arginine (M00844)
